Novobiocin biosynthesis - Methanosarcina sp. WH1
KEGG pathway mef00401
Organism: Methanosarcina sp. WH1 (Prokaryotes > Archaea > Methanobacteriota > Methanosarcina)
The steps and any description are KEGG's general ones. This genome's genes are matched to them by orthology.
Class: Metabolism > Biosynthesis of other secondary metabolites

## Reactions
* L-Tyrosine <=> 3-(4-Hydroxyphenyl)pyruvate. L-Tyrosine + 2-Oxoglutarate <=> 3-(4-Hydroxyphenyl)pyruvate + L-Glutamate (R00734, EC 2.6.1.1, 2.6.1.9). Catalysed by aspartate aminotransferase: MSWH1_2159, MSWH1_1178; histidinol-phosphate aminotransferase: MSWH1_3104.
* Prephenate => 3-(4-Hydroxyphenyl)pyruvate. Prephenate + NAD+ <=> 3-(4-Hydroxyphenyl)pyruvate + CO2 + NADH + H+ (R01728, EC 1.3.1.12). Catalysed by prephenate dehydrogenase: MSWH1_0049.

## Compounds on the reference map, across all species
L-Tyrosine; L-Proline; Prephenate; 3-(4-Hydroxyphenyl)pyruvate; Coumermycin A1; Novobiocin; Clorobiocin; 3-Dimethylallyl-4-hydroxyphenylpyruvate; 3-Dimethylallyl-4-hydroxymandelic acid; 3-Dimethylallyl-4-hydroxybenzoate; 3-Dimethylallyl-4-hydroxybenzaldehyde; 3-Dimethylallyl-beta-hydroxy-L-tyrosyl-[pcp]; L-Tyrosyl-[pcp]; beta-Hydroxy-L-tyrosyl-[pcp]; beta-Keto-L-tyrosyl-[pcp]; 2-Hydroxy-beta-keto-L-tyrosyl-[pcp]; 3-Amino-4,7-dihydroxycoumarin; 3-Amino-4,7-dihydroxy-8-chlorocoumarin; L-Prolyl-[pcp]; Chlorobiocic acid; Novclobiocin 105; Novclobiocin 104; Novobiocic acid; Demethyldecarbamoylnovobiocin; Decarbamoylnovobiocin; 3-Methylpyrrole-2,4-dicarboxylic acid; Coumermic acid; Coumermycin D; dTDP-5-dimethyl-L-lyxose; Pyrrole-2-carbonyl-[pcp]; 8-Demethylnovobiocic acid; 5-[[(4,7-Dihydroxy-2-oxo-2H-1-benzopyran-3-yl)amino]carbonyl]-4-methyl-1H-pyrrole-3-carboxylate

## Drugs
* Coumermycin (USAN)

## Related pathways
* Arginine and proline metabolism; Phenylalanine, tyrosine and tryptophan biosynthesis; Polyketide sugar unit biosynthesis
